Lipoteichoic acid biosynthesis in Streptococcus pseudoporcinus LQ 940-04

Class: Cell wall biogenesis. Proteins placed by automatic annotation (unreviewed entries).

Member: D-alanine--[D-alanyl-carrier protein] ligase (EC 6.2.1.54). Genes: dltA (STRPS_2079, G5KAW6)
  holo-[D-alanyl-carrier protein] + D-alanine + ATP = D-alanyl-[D-alanyl-carrier protein] + AMP + diphosphate [RHEA:55132]
Other members. Genes: dltD (STRPS_2076, G5KAW3), dltC (STRPS_2077, G5KAW4), dltB (STRPS_2078, G5KAW5)
